Pyruvate fermentation in Rhodoplanes elegans

Class: Fermentation. Proteins placed by automatic annotation (unreviewed entries).

Sub-pathway: formate from pyruvate
Step 1 of 1: formate C-acetyltransferase (EC 2.3.1.54). Genes: pflB (CH338_21380, A0A327K670)
  formate + acetyl-CoA = pyruvate + CoA [RHEA:11844]
